Coenzyme A biosynthesis in Spirodela intermedia

Class: Cofactor biosynthesis. Proteins placed by automatic annotation (unreviewed entries).

Sub-pathway: CoA from (R)-pantothenate
Step 1 of 5: pantothenate kinase (EC 2.7.1.33). Genes: SI8410_15019232 (A0A7I8LH41)
  (R)-pantothenate + ATP = (R)-4'-phosphopantothenate + ADP + H(+) [RHEA:16373]
  (R)-4'-phosphopantetheine sulfonate + H2O = (R)-pantetheine sulfonate + phosphate [RHEA:68336]
  (R)-4'-phosphopantetheine + H2O = (R)-pantetheine + phosphate [RHEA:68328]
  (R)-4'-phosphopantothenate + H2O = (R)-pantothenate + phosphate [RHEA:68332]
